Tetrahydrofolate biosynthesis in Stenotrophomonas beteli

Class: Cofactor biosynthesis. Proteins placed by automatic annotation (unreviewed entries).

Sub-pathway: 2-amino-4-hydroxy-6-hydroxymethyl-7,8-dihydropteridine diphosphate from 7,8-dihydroneopterin triphosphate
Step 3 of 4: dihydroneopterin aldolase (EC 4.1.2.25); 7,8-dihydroneopterin epimerase (EC 5.1.99.8). Genes: ARC23_14340 (A0A0K2Z7L9)
  7,8-dihydroneopterin = 6-hydroxymethyl-7,8-dihydropterin + glycolaldehyde [RHEA:10540]
  7,8-dihydroneopterin = 7,8-dihydromonapterin [RHEA:45328]

Sub-pathway: 7,8-dihydrofolate from 2-amino-4-hydroxy-6-hydroxymethyl-7,8-dihydropteridine diphosphate and 4-aminobenzoate
Step 1 of 2: dihydropteroate synthase (EC 2.5.1.15). Genes: ARC23_18075 (A0A0R0ATD1)
  (7,8-dihydropterin-6-yl)methyl diphosphate + 4-aminobenzoate = 7,8-dihydropteroate + diphosphate [RHEA:19949]
Step 2 of 2: tetrahydrofolate synthase (EC 6.3.2.17); dihydrofolate synthase (EC 6.3.2.12). Genes: ARC23_15610 (A0A0R0B3B5)
  (6S)-5,6,7,8-tetrahydrofolyl-(gamma-L-Glu)(n) + L-glutamate + ATP = (6S)-5,6,7,8-tetrahydrofolyl-(gamma-L-Glu)(n+1) + ADP + phosphate + H(+) [RHEA:10580]
  7,8-dihydropteroate + L-glutamate + ATP = 7,8-dihydrofolate + ADP + phosphate + H(+) [RHEA:23584]
  10-formyltetrahydrofolyl-(gamma-L-Glu)(n) + L-glutamate + ATP = 10-formyltetrahydrofolyl-(gamma-L-Glu)(n+1) + ADP + phosphate + H(+) [RHEA:51904]
  (6R)-5,10-methylenetetrahydrofolyl-(gamma-L-Glu)(n) + L-glutamate + ATP = (6R)-5,10-methylenetetrahydrofolyl-(gamma-L-Glu)(n+1) + ADP + phosphate + H(+) [RHEA:51912]

Sub-pathway: 5,6,7,8-tetrahydrofolate from 7,8-dihydrofolate
Step 1 of 1: dihydrofolate reductase (EC 1.5.1.3). Genes: ARC23_19875 (A0A0R0AQ46)
  (6S)-5,6,7,8-tetrahydrofolate + NADP(+) = 7,8-dihydrofolate + NADPH + H(+) [RHEA:15009]

Not placed at a step:
Other members. Genes: ARC23_01185 (A0A0R0B0J0), ARC23_10225 (A0A0R0B262)
